N-acetylmuramate degradation in Thermomonospora cellulosilytica

Class: Amino-sugar metabolism. Proteins placed by automatic annotation (unreviewed entries).

Member: N-acetylmuramic acid 6-phosphate etherase (EC 4.2.1.126). Genes: murQ (HNR21_006745, A0A7W3N5I9)
  N-acetyl-D-muramate 6-phosphate + H2O = N-acetyl-D-glucosamine 6-phosphate + (R)-lactate [RHEA:26410]
